Organism: Alkaliphilus peptidifermentans DSM 18978. Proteins placed by automatic annotation (unreviewed entries).

Sub-pathway: D-glyceraldehyde 3-phosphate and acetaldehyde from 2-deoxy-alpha-D-ribose 1-phosphate
Step 2 of 2: deoxyribose-phosphate aldolase (EC 4.1.2.4). Genes: deoC (SAMN03080606_00413, A0A1G5BGU3)
  2-deoxy-D-ribose 5-phosphate = D-glyceraldehyde 3-phosphate + acetaldehyde [RHEA:12821]

Pathway: 2-deoxy-D-ribose 1-phosphate degradation (carbohydrate degradation) in Alkaliphilus peptidifermentans DSM 18978.
